Gut microbiome atlas model msp_0417: Cysteine and methionine metabolism
Organism: unclassified Alistipes (metagenomic species pangenome msp_0417)
19 reactions.
The model file names no subsystems; reactions are grouped by the subsystem or pathway that their identifiers have in BiGG, VMH, KEGG or MetaCyc, so a group may be only a fragment of its pathway.

reaction | equation | compartment | EC | gene rule | PMID
serine O-acetyltransferase | Acetyl-CoA + L-Serine → CoA + O-Acetyl-L-serine | cytosol | 2.3.1.30 | - | -
O3-Acetyl-L-serine acetate-lyase (adding hydrogen sulfide) | H2S + O-Acetyl-L-serine → Acetate + H+ + L-Cysteine | cytosol | 2.5.1.47, 2.5.1.65, 4.2.99.8 | - | -
L-Cysteine L-homocysteine-lyase (deaminating) | H2O + L-Cysteine → NH3 + Pyruvate + H2S | cytosol | 4.1.99.1, 4.4.1.1, 4.4.1.8 | - | -
L-Cystine Lysteine-lyase (deaminating) | H2O + L-Cystine ⇌ NH3 + Pyruvate + Thiocysteine | cytosol | 4.4.1.1, 4.4.1.8 | - | -
O-Acetyl-L-homoserine acetate-lyase (adding methanethiol) | H2S + O-Acetyl-L-homoserine → Acetate + H+ + Homocysteine | cytosol | 2.5.1.49, 4.2.99.8, 4.2.99.10 | - | -
S-Adenosyl-L-homocysteine hydrolase | Adenosine + Homocysteine → H2O + S-Adenosyl-homocysteine | cytosol | 3.3.1.1 | - | -
S-Adenosyl-L-homocysteine homocysteinylribohydrolase | H2O + S-Adenosyl-homocysteine ⇌ Adenine + S-Ribosylhomocysteine | cytosol | 3.2.2.9 | - | -
5-Methyltetrahydrofolate:L-homocysteine S-methyltransferase | 5-Methyltetrahydrofolate + Homocysteine → L-Methionine + Tetrahydrofolate | cytosol | 2.1.1.13, 2.1.1.14 | - | -
ATP:L-methione S-adenosyltransferase | H2O + ATP + L-Methionine ⇌ Phosphate + PPi + S-Adenosyl-L-methionine | cytosol | 2.5.1.6 | - | -
L-Cysteine:2-oxoglutarate aminotransferase | 2-Oxoglutarate + L-Cysteine ⇌ L-Glutamate + Mercaptopyruvate | cytosol | 2.6.1.3, 2.6.1.1 | - | -
L-Cysteate:2-oxoglutarate aminotransferase | 2-Oxoglutarate + L-Cysteate ⇌ L-Glutamate + 3-Sulfopyruvate | cytosol | 2.6.1.1 | - | -
3-Sulfino-L-alanine:2-oxoglutarate aminotransferase | L-Glutamate + 3-Sulfinopyruvate → 2-Oxoglutarate + 3-Sulfinoalanine | cytosol | 2.6.1.1 | - | -
L-Serine hydro-lyase (deaminating) | L-Serine ⇌ H2O + Dehydroalanine | cytosol | 4.3.1.17 | - | -
Acetyl-CoA:L-homoserine O-acetyltransferase | Acetyl-CoA + L-Homoserine → CoA + O-Acetyl-L-homoserine | cytosol | 2.3.1.31 | - | -
O-Acetyl-L-homoserine acetate-lyase (adding methanethiol) | H2S2O3 + O-Acetyl-L-homoserine + trdrd → Acetate + Sulfite + Homocysteine + trdox | cytosol | 2.5.1.49 | - | -
Succinyl-CoA:L-homoserine O-succinyltransferase | Succinyl-CoA + L-Homoserine → CoA + O-Succinyl-L-homoserine | cytosol | 2.3.1.46 | - | -
S-Adenosylmethioninamine:putrescine 3-aminopropyltransferase | Putrescine + S-Adenosylmethioninamine → H+ + 5-Methylthioadenosine + Spermidine | cytosol | 2.5.1.16 | - | -
S-Adenosylmethioninamine:putrescine 3-aminopropyltransferase | Spermidine + S-Adenosylmethioninamine → H+ + 5-Methylthioadenosine + Spermine | cytosol | 2.5.1.16, 2.5.1.22 | - | -
L-methionine:oxidized-thioredoxin S-oxidoreductase | L-Methionine S-oxide + trdrd → H2O + L-Methionine + trdox | cytosol | 1.8.4.13, 1.8.4.14 | - | -